# Cell cycle organisation > cytokinesis > phragmoplast disassembly > NACK-PQR signalling pathway > MAP-kinase (NRK/MPK)

Organism: Carpinus fangiana
Source: MapMan bin assignment (PLAZA 5.0)

Genes assigned to this bin (3):
- Cfa011397
- Cfa011385
- Cfa012187

Identifier: 13.4.4.1.4
Parent bin: Cell cycle organisation > cytokinesis > phragmoplast disassembly > NACK-PQR signalling pathway
